EMBL GEMs Clostridium kluyveri DSM 555: Membrane Lipid Metabolism
Organism: Clostridium kluyveri DSM 555
44 reactions and 20 genes.
The model file names no subsystems; reactions are grouped by the subsystem or pathway that their identifiers have in BiGG, VMH, KEGG or MetaCyc, so a group may be only a fragment of its pathway.

1. Acetyl-CoA C-acetyltransferase, EC 2.3.1.9
   2 Acetyl-CoA <=> Acetoacetyl-CoA + CoA  (cytosol)
   Genes: WP_012104014.1 or WP_012104015.1 or WP_012104016.1

2. 3-hydroxyacyl-CoA dehydrogenase (acetoacetyl-CoA), EC 1.1.1.35
   Acetoacetyl-CoA + H+ + NADH <=> (S)-3-Hydroxybutanoyl-CoA + NAD+  (cytosol)
   Genes: WP_012103136.1 or WP_041700899.1

3. 3-hydroxyacyl-CoA dehydratase (3-hydroxybutanoyl-CoA), EC 4.2.1.55
   (S)-3-Hydroxybutanoyl-CoA <=> Crotonoyl-CoA + H2O  (cytosol)
   Genes: WP_011989023.1

4. Acyl-CoA dehydrogenase (butanoyl-CoA), EC 1.3.99.3
   Butanoyl-CoA + FAD <=> Crotonoyl-CoA + FADH2  (cytosol)
   Genes: WP_011989202.1

5. 3-hydroxyacyl-CoA dehydrogenase (acetoacetyl-CoA), EC 1.1.1.35
   (S)-3-Hydroxybutanoyl-CoA + NAD+ => Acetoacetyl-CoA + H+ + NADH  (cytosol)
   Genes: WP_012101504.1

6. Acetyl-CoA C-acyltransferase (butanoyl-CoA) (r), EC 2.3.1.9
   Acetyl-CoA + Butanoyl-CoA <=> 3-Oxohexanoyl-CoA + CoA  (cytosol)
   Genes: WP_012104016.1

7. 3-hydroxyacyl-CoA dehydrogenase (3-oxohexanoyl-CoA), EC 1.1.1.35
   3-Oxohexanoyl-CoA + H+ + NADH <=> (S)-3-Hydroxyhexanoyl-CoA + NAD+  (cytosol)
   Genes: WP_012103136.1 or WP_041700899.1

8. 3-hydroxyacyl-CoA dehydratase (3-hydroxyhexanoyl-CoA), EC 4.2.1.74
   (S)-3-Hydroxyhexanoyl-CoA <=> H2O + Trans-Hex-2-enoyl-CoA  (cytosol)
   Genes: WP_011989023.1

9. Acyl-CoA dehydrogenase (hexanoyl-CoA), EC 1.3.99.3
   FAD + Hexanoyl-CoA (n-C6:0CoA) <=> FADH2 + Trans-Hex-2-enoyl-CoA  (cytosol)
   Genes: WP_011989202.1

10. 3-hydroxyacyl-CoA dehydrogenase (3-oxohexanoyl-CoA), EC 1.1.1.35
   (S)-3-Hydroxyhexanoyl-CoA + NAD+ => 3-Oxohexanoyl-CoA + H+ + NADH  (cytosol)
   Genes: WP_012101504.1

11. Acetyl-CoA C-acyltransferase (octanoyl-CoA) (r), EC 2.3.1.9
   Acetyl-CoA + Octanoyl-CoA (n-C8:0CoA) <=> 3-Oxodecanoyl-CoA + CoA  (cytosol)

12. 3-hydroxyacyl-CoA dehydrogenase (3-oxodecanoyl-CoA), EC 1.1.1.35
   3-Oxodecanoyl-CoA + H+ + NADH <=> (S)-3-Hydroxydecanoyl-CoA + NAD+  (cytosol)
   Genes: WP_012103136.1 or WP_041700899.1

13. 3-hydroxyacyl-CoA dehydratase (3-hydroxydecanoyl-CoA), EC 4.2.1.74
   (S)-3-Hydroxydecanoyl-CoA <=> Trans-Dec-2-enoyl-CoA + H2O  (cytosol)
   Genes: WP_011989023.1

14. Acyl-CoA dehydrogenase (decanoyl-CoA), EC 1.3.99.3
   Decanoyl-CoA (n-C10:0CoA) + FAD <=> Trans-Dec-2-enoyl-CoA + FADH2  (cytosol)
   Genes: WP_011989202.1

15. 3-hydroxyacyl-CoA dehydrogenase (3-oxodecanoyl-CoA), EC 1.1.1.35
   (S)-3-Hydroxydecanoyl-CoA + NAD+ => 3-Oxodecanoyl-CoA + H+ + NADH  (cytosol)
   Genes: WP_012101504.1

16. Acetyl-CoA carboxylase, EC 6.4.1.2
   Acetyl-CoA + ATP + Bicarbonate => ADP + H+ + Malonyl-CoA + Phosphate  (cytosol)
   Genes: WP_011988704.1 and WP_011988706.1 and WP_011988707.1 and WP_011988708.1

17. Malonyl-CoA-ACP transacylase, EC 2.3.1.86
   Acyl carrier protein + Malonyl-CoA <=> CoA + Malonyl-[acyl-carrier protein]  (cytosol)
   Genes: WP_012102124.1 or (WP_011988699.1 and WP_012102124.1) or (WP_011988701.1 and WP_012101784.1)

18. Beta-ketoacyl-ACP synthase, EC 2.3.1.86
   Acetyl-ACP + H+ + Malonyl-[acyl-carrier protein] => Acyl carrier protein + Acetoacetyl-ACP + CO2  (cytosol)
   Genes: WP_011988703.1 or WP_012102668.1 or WP_012103835.1

19. Acetyl-CoA ACP transacylase, EC 2.3.1.86
   Acyl carrier protein + Acetyl-CoA <=> Acetyl-ACP + CoA  (cytosol)
   Genes: WP_012103835.1 or (WP_011988698.1 and WP_012101784.1)

20. Beta-ketoacyl-ACP synthase (2), EC 2.3.1.180
   Acetyl-CoA + H+ + Malonyl-[acyl-carrier protein] => Acetoacetyl-ACP + CO2 + CoA  (cytosol)
   Genes: WP_011988698.1 or WP_012103835.1

21. Malonyl-ACP decarboxylase, EC 4.1.1.87
   H+ + Malonyl-[acyl-carrier protein] => Acetyl-ACP + CO2  (cytosol)
   Genes: WP_012103835.1

22. Acyl-CoA dehydrogenase (octanoyl-CoA), EC 1.3.99.3
   FAD + Octanoyl-CoA (n-C8:0CoA) <=> FADH2 + Trans-Oct-2-enoyl-CoA  (cytosol)
   Genes: WP_011989202.1

23. 3-hydroxyacyl-CoA dehydratase (3-hydroxyoctanoyl-CoA), EC 4.2.1.74
   (S)-3-Hydroxyoctanoyl-CoA <=> H2O + Trans-Oct-2-enoyl-CoA  (cytosol)
   Genes: WP_011989023.1

24. Acyl-CoA dehydrogenase (dodecanoyl-CoA), EC 1.3.99.3
   Dodecanoyl-CoA (n-C12:0CoA) + FAD => Trans-Dodec-2-enoyl-CoA + FADH2  (cytosol)
   Genes: WP_011989202.1

25. 3-hydroxyacyl-CoA dehydratase (3-hydroxydodecanoyl-CoA), EC 4.2.1.74
   (S)-3-Hydroxydodecanoyl-CoA <=> Trans-Dodec-2-enoyl-CoA + H2O  (cytosol)
   Genes: WP_011989023.1

26. Acyl-CoA dehydrogenase (tetradecanoyl-CoA), EC 1.3.99.3
   FAD + Tetradecanoyl-CoA (n-C14:0CoA) <=> FADH2 + Trans-Tetradec-2-enoyl-CoA  (cytosol)
   Genes: WP_011989202.1

27. 3-cis-2-trans-enoyl-CoA isomerase, EC 5.3.3.8
   Tetradecenoyl-CoA (n-C14:1CoA) <=> Trans-Tetradec-2-enoyl-CoA  (cytosol)
   Genes: WP_011989023.1 or WP_012101504.1

28. 3-hydroxyacyl-CoA dehydratase (3-hydroxytetradecanoyl-CoA), EC 4.2.1.74
   (S)-3-Hydroxytetradecanoyl-CoA <=> H2O + Trans-Tetradec-2-enoyl-CoA  (cytosol)
   Genes: WP_011989023.1

29. Acyl-CoA dehydrogenase (hexadecanoyl-CoA), EC 1.3.99.3
   FAD + Palmitoyl-CoA (n-C16:0CoA) <=> FADH2 + Trans-Hexadec-2-enoyl-CoA  (cytosol)
   Genes: WP_011989202.1

30. 3-cis-2-trans-enoyl-CoA isomerase, EC 5.3.3.8
   Hexadecenoyl-CoA (n-C16:1CoA) <=> Trans-Hexadec-2-enoyl-CoA  (cytosol)
   Genes: WP_011989023.1 or WP_012101504.1

31. 3-hydroxyacyl-CoA dehydratase (3-hydroxyhexadecanoyl-CoA), EC 4.2.1.74
   (S)-3-Hydroxyhexadecanoyl-CoA <=> H2O + Trans-Hexadec-2-enoyl-CoA  (cytosol)
   Genes: WP_011989023.1

32. Acyl-CoA dehydrogenase (octadecanoyl-CoA)
   FAD + Stearoyl-CoA (n-C18:0CoA) <=> FADH2 + Trans-Octadec-2-enoyl-CoA  (cytosol)
   Genes: WP_011989202.1

33. 3-cis-2-trans-enoyl-CoA isomerase, EC 5.3.3.8
   Octadecenoyl-CoA (n-C18:1CoA) <=> Trans-Octadec-2-enoyl-CoA  (cytosol)
   Genes: WP_011989023.1 or WP_012101504.1

34. 3-hydroxyacyl-CoA dehydratase (3-hydroxyoctadecanoyl-CoA), EC 4.2.1.134
   (S)-3-Hydroxyoctadecanoyl-CoA <=> H2O + Trans-Octadec-2-enoyl-CoA  (cytosol)
   Genes: WP_011989023.1

35. 3-hydroxyacyl-CoA dehydrogenase (3-oxooctanoyl-CoA), EC 1.1.1.35
   3-Oxooctanoyl-CoA + H+ + NADH <=> (S)-3-Hydroxyoctanoyl-CoA + NAD+  (cytosol)
   Genes: WP_012103136.1 or WP_041700899.1

36. 3-hydroxyacyl-CoA dehydrogenase (3-oxooctanoyl-CoA), EC 1.1.1.35
   (S)-3-Hydroxyoctanoyl-CoA + NAD+ => 3-Oxooctanoyl-CoA + H+ + NADH  (cytosol)
   Genes: WP_012101504.1

37. 3-hydroxyacyl-CoA dehydrogenase (3-oxododecanoyl-CoA), EC 1.1.1.35
   3-Oxododecanoyl-CoA + H+ + NADH <=> (S)-3-Hydroxydodecanoyl-CoA + NAD+  (cytosol)
   Genes: WP_012103136.1 or WP_041700899.1

38. 3-hydroxyacyl-CoA dehydrogenase (3-oxododecanoyl-CoA), EC 1.1.1.35
   (S)-3-Hydroxydodecanoyl-CoA + NAD+ => 3-Oxododecanoyl-CoA + H+ + NADH  (cytosol)
   Genes: WP_012101504.1

39. 3-hydroxyacyl-CoA dehydrogenase (3-oxotetradecanoyl-CoA), EC 1.1.1.35
   3-Oxotetradecanoyl-CoA + H+ + NADH <=> (S)-3-Hydroxytetradecanoyl-CoA + NAD+  (cytosol)
   Genes: WP_012103136.1 or WP_041700899.1

40. 3-hydroxyacyl-CoA dehydrogenase (3-oxotetradecanoyl-CoA), EC 1.1.1.35
   (S)-3-Hydroxytetradecanoyl-CoA + NAD+ => 3-Oxotetradecanoyl-CoA + H+ + NADH  (cytosol)
   Genes: WP_012101504.1

41. 3-hydroxyacyl-CoA dehydrogenase (3-oxohexadecanoyl-CoA), EC 1.1.1.35
   3-Oxohexadecanoyl-CoA + H+ + NADH <=> (S)-3-Hydroxyhexadecanoyl-CoA + NAD+  (cytosol)
   Genes: WP_012103136.1 or WP_041700899.1

42. 3-hydroxyacyl-CoA dehydrogenase (3-oxohexadecanoyl-CoA), EC 1.1.1.35
   (S)-3-Hydroxyhexadecanoyl-CoA + NAD+ => 3-Oxohexadecanoyl-CoA + H+ + NADH  (cytosol)
   Genes: WP_012101504.1

43. 3-hydroxyacyl-CoA dehydrogenase (3-oxooctadecanoyl-CoA), peroxisomal, EC 1.1.1.35
   3-Oxooctadecanoyl-CoA + H+ + NADH <=> (S)-3-Hydroxyoctadecanoyl-CoA + NAD+  (cytosol)
   Genes: WP_012103136.1 or WP_041700899.1

44. 3-hydroxyacyl-CoA dehydrogenase (3-oxooctadecanoyl-CoA), EC 1.1.1.35
   (S)-3-Hydroxyoctadecanoyl-CoA + NAD+ => 3-Oxooctadecanoyl-CoA + H+ + NADH  (cytosol)
   Genes: WP_012101504.1

Genes: WP_012104014.1, WP_012104015.1, WP_012104016.1, WP_011988704.1, WP_011988706.1, WP_011988707.1, WP_011988708.1, WP_011989202.1, WP_012103835.1, WP_011988698.1, WP_012101784.1, WP_011989023.1, WP_012101504.1, WP_012103136.1, WP_041700899.1, WP_011988703.1, WP_012102668.1, WP_012102124.1, WP_011988699.1, WP_011988701.1